L-histidine degradation into L-glutamate in Rhizobium skierniewicense

Class: Amino-acid degradation. Proteins placed by automatic annotation (unreviewed entries).

Sub-pathway: N-formimidoyl-L-glutamate from L-histidine
Step 1 of 3: histidine ammonia-lyase (EC 4.3.1.3). Genes: hutH (GGQ73_002643, A0A7W6C934)
  L-histidine = trans-urocanate + NH4(+) [RHEA:21232]
Step 2 of 3: urocanate hydratase (EC 4.2.1.49). Genes: hutU (GGQ73_002645, A0A7W6C8J3)
  4-imidazolone-5-propanoate = trans-urocanate + H2O [RHEA:13101]
Step 3 of 3: imidazolonepropionase (EC 3.5.2.7). Genes: hutI (GGQ73_002642, A0A7W6C6K6)
  4-imidazolone-5-propanoate + H2O = N-formimidoyl-L-glutamate [RHEA:23660]
